Polyprenyl Metabolism in Endozoicomonas elysicola DSM 22380
Subsystem of EMBL GEMs Endozoicomonas elysicola DSM 22380, a genome-scale metabolic model of Endozoicomonas elysicola DSM 22380. It holds 3 reactions and 2 genes.
The model file names no subsystems; reactions are grouped by the subsystem or pathway that their identifiers have in BiGG, VMH, KEGG or MetaCyc, so a group may be only a fragment of its pathway.

1. Decaprenyl synthase, EC 2.5.1.91
   Farnesyl diphosphate + 7 Isopentenyl diphosphate → 7 Diphosphate + All trans Decaprenyl diphosphate  (cytosol)
   Genes: WP_020584350.1

2. Undecaprenyl-diphosphate synthase
   Isopentenyl diphosphate + All trans Decaprenyl diphosphate → Diphosphate + Undecaprenyl diphosphate  (cytosol)
   Genes: WP_020584350.1

3. 2C-methyl-D-erythritol 2,4 cyclodiphosphate dehydratase
   2-C-methyl-D-erythritol 2,4-cyclodiphosphate + H+ → 1-hydroxy-2-methyl-2-(E)-butenyl 4-diphosphate + H2O  (cytosol)
   Genes: WP_020582558.1

Genes: WP_020584350.1, WP_020582558.1